Pathway: Quorum sensing - Seohaeicola sp. tig00000074
KEGG pathway seoh02024
Organism: Seohaeicola sp. tig00000074 (Prokaryotes > Bacteria > Alphaproteobacteria > Seohaeicola)
Derived from the reference map by orthology, which does not show that the pathway is active here.
Only part of this genome's gene assignments is listed here.
Class: Cellular Processes > Cellular community - prokaryotes

[Genes]
ribA (ACMUJL_11375): GTP cyclohydrolase II [K01497; EC 3.5.4.25]
ribA (ACMUJL_13270): GTP cyclohydrolase II [K01497; EC 3.5.4.25]
trpE (ACMUJL_02385): anthranilate synthase component I [K01657; EC 4.1.3.27]
ACMUJL_08770: class I adenylate-forming enzyme family protein [K01897; EC 6.2.1.3]
ACMUJL_10245: ABC transporter ATP-binding protein [K01995]
ACMUJL_08390: branched-chain amino acid ABC transporter permease [K01998]
ACMUJL_20020: ABC transporter substrate-binding protein [K01999]
ACMUJL_09740: ABC transporter substrate-binding protein [K02035]
ACMUJL_16635: ABC transporter substrate-binding protein [K02035]
ACMUJL_16930: ABC transporter substrate-binding protein [K02035]
ACMUJL_00785: ABC transporter substrate-binding protein [K02055]
secA (ACMUJL_11910): preprotein translocase subunit SecA [K03070; EC 7.4.2.8]
secB (ACMUJL_12150): preprotein translocase subunit SecB [K03071]
secE (ACMUJL_13985): preprotein translocase subunit SecE [K03073]
secG (ACMUJL_03970): preprotein translocase subunit SecG [K03075]
secY (ACMUJL_14155): preprotein translocase subunit SecY [K03076]
ffh (ACMUJL_08140): signal recognition particle subunit SRP54 [K03106; EC 3.6.5.4]
ftsY (ACMUJL_03815): fused signal recognition particle receptor [K03110]
yajC (ACMUJL_03090): preprotein translocase subunit YajC [K03210]
yidC (ACMUJL_14265): YidC/Oxa1 family membrane protein insertase [K03217]
hfq (ACMUJL_01245): host factor-I protein [K03666]
ribD (ACMUJL_18185): diaminohydroxyphosphoribosylaminopyrimidine deaminase / 5-amino-6-(5-phosphoribosylamino)uracil reductase [K11752; EC 3.5.4.26, 1.1.1.193]
secD (ACMUJL_08500): SecD/SecF fusion protein [K12257]
